Organism: Cucumis sativus
Source: MapMan bin assignment (MapMan store resource 536)

Genes assigned to this bin (1):
- csav3_1g046260

MapMan bin: Photosynthesis > photophosphorylation > chlororespiration > NADH dehydrogenase-like (NDH) complex > assembly and maintenance > ndhA-specific mRNA splicing factor
Identifier: 1.1.8.1.6.1
Parent bin: Photosynthesis > photophosphorylation > chlororespiration > NADH dehydrogenase-like (NDH) complex > assembly and maintenance
